# Solute transport > primary active transport > P-type ATPase superfamily > P1 family

Organism: Durio zibethinus
Source: MapMan bin assignment (PLAZA 5.0)

Solute transport > primary active transport > P-type ATPase superfamily > P1 family > P1B-type heavy metal cation-transporting ATPase (HMA) (11):
- Duzib084G0126
- Duzib132G0085
- Duzib132G0104
- Duzib147G0980
- Duzib150G0019
- Duzib150G1472
- Duzib168G0767
- Duzib170G0455
- Duzib170G1006
- Duzib205G2061
- Duzib248G0157

Identifier: 24.1.2.1
Parent bin: Solute transport > primary active transport > P-type ATPase superfamily
Child terms with annotated genes: Solute transport > primary active transport > P-type ATPase superfamily > P1 family > P1B-type heavy metal cation-transporting ATPase (HMA) (11)
